Pathway: Tyrosine metabolism - Brachybacterium huguangmaarense
KEGG pathway bhq00350
Organism: Brachybacterium huguangmaarense (Prokaryotes > Bacteria > Actinomycetota > Brachybacterium)
Derived from the reference map by orthology, which does not show that the pathway is active here.
Class: Metabolism > Amino acid metabolism

Reactions
- L-Tyrosine <=> 3-(4-Hydroxyphenyl)pyruvate. L-Tyrosine + 2-Oxoglutarate <=> 3-(4-Hydroxyphenyl)pyruvate + L-Glutamate (R00734, EC 2.6.1.1, 2.6.1.9). Catalysed by aspartate aminotransferase: BRM3_00835; histidinol-phosphate aminotransferase: BRM3_06280, BRM3_07940.
- Succinate semialdehyde => Succinate. Succinate semialdehyde + NAD+ + H2O <=> Succinate + NADH + H+ (R00713, EC 1.2.1.16). Catalysed by succinate-semialdehyde dehydrogenase / glutarate-semialdehyde dehydrogenase: BRM3_02940, BRM3_04050.
- Succinate semialdehyde => Succinate. Succinate semialdehyde + NADP+ + H2O <=> Succinate + NADPH + H+ (R00714, EC 1.2.1.16, 1.2.1.79). Catalysed by succinate-semialdehyde dehydrogenase / glutarate-semialdehyde dehydrogenase: BRM3_02940, BRM3_04050.
- 3,4-Dihydroxyphenylethyleneglycol <=> 3,4-Dihydroxymandelaldehyde. 3,4-Dihydroxyphenylethyleneglycol + NAD+ <=> 3,4-Dihydroxymandelaldehyde + NADH + H+ (R04880, EC 1.1.1.1). Catalysed by acetaldehyde dehydrogenase / alcohol dehydrogenase: adhE (BRM3_00805).
